EMBL GEMs Caldanaerobius polysaccharolyticus DSM 13641: Lysine biosynthesis
Organism: Caldanaerobius polysaccharolyticus DSM 13641
3 reactions and 2 genes.
The model file names no subsystems; reactions are grouped by the subsystem or pathway that their identifiers have in BiGG, VMH, KEGG or MetaCyc, so a group may be only a fragment of its pathway.

1. L-2,3,4,5-tetrahydrodipicolinate N2-acetyltransferase, EC 2.3.1.89
   Acetyl-CoA + H2O + 2,3,4,5-Tetrahydrodipicolinate -> CoA + N-Acetyl-L-2-amino-6-oxopimelate  (cytosol)
   Genes: WP_035171829.1

2. E N-acetyl-L,L-diaminopimelate aminotransferase, EC 2.6.1.-
   L-Glutamate + N-Acetyl-L-2-amino-6-oxopimelate <-> 2-Oxoglutarate + N6-Acetyl-LL-2,6-diaminoheptanedioate  (cytosol)
   Genes: WP_026485820.1

3. N-acetyl-L,L-diaminopimelate deacetylase, EC 3.5.1.47
   H2O + N6-Acetyl-LL-2,6-diaminoheptanedioate <-> LL-2,6-Diaminoheptanedioate + Acetate  (cytosol)